Organism: Rhodococcus koreensis. Proteins placed by automatic annotation (unreviewed entries).

Member: glucose-1-phosphate adenylyltransferase (EC 2.7.7.27). Genes: glgC (SAMN04490239_2896, A0A1H4PSZ0)
  alpha-D-glucose 1-phosphate + ATP + H(+) = ADP-alpha-D-glucose + diphosphate [RHEA:12120]
Member: maltokinase (EC 2.7.1.175). Genes: SAMN04490239_2828 (A0A1H4PNE9)
  D-maltose + ATP = alpha-maltose 1-phosphate + ADP + H(+) [RHEA:31915]
Other members. Genes: glgB (SAMN04490239_8034, A0A1H5A6N9)

Pathway: glycogen biosynthesis (glycan biosynthesis) in Rhodococcus koreensis.
